# Cell wall organisation > cutin and suberin > cuticular lipid formation > alkane-forming pathway > CER1-CER3 alkane-forming complex > electron supply module > electron shuttle hemoprotein (Cyt-b5)

Organism: Physcomitrium patens
Source: MapMan bin assignment (MapMan store resource 542)

Genes assigned to this bin (4):
pp3c10_10860v3.1, pp3c14_25320v3.1, pp3c21_6830v3.1, pp3c22_6000v3.1

Identifier: 21.9.1.7.1.3.2
Parent bin: Cell wall organisation > cutin and suberin > cuticular lipid formation > alkane-forming pathway > CER1-CER3 alkane-forming complex > electron supply module
